Pyruvate oxidation in Trueperella pyogenes TP6375

Genome GCF_000612055.1 (Actinomycetota); 3 of 10 orthologous groups present.

- AceF, Pyruvate/2-oxoglutarate dehydrogenase complex, dihydrolipoamide acyltransferase (E2) component (COG0508; EC 2.3.1.12): CQ11_RS01140 (WP_025295749.1, 558 aa), CQ11_RS10000 (WP_200866495.1, 1243 aa)
- PflD, Pyruvate-formate lyase (COG1882; EC 2.3.1.54): CQ11_RS02430 (WP_024964302.1, 696 aa), CQ11_RS11675 (WP_024964301.1, 82 aa)
- AceE, Pyruvate dehydrogenase complex, dehydrogenase (E1) component (COG2609; EC 1.2.4.1): CQ11_RS01245 (WP_025295766.1, 918 aa)
Not found in this genome: AcoB (COG0022), PorA (COG0674), PorB (COG1013), PorG (COG1014), AcoA (COG1071), PorD (COG1144), PDC1 (COG3961)
